anthocyanin biosynthesis (pelargonidin 3-O-glucoside, cyanidin 3-O-glucoside)

Organism: Sorghum bicolor
Source: SorghumCyc 1.0.1 (computationally predicted pathway/genome database)

Steps:
1. leucocyanidin + α-ketoglutarate + O2 => cyanidin + succinate + CO2 + 2 H2O (EC 1.14.11.-; RXN-602)
   enzyme: leucoanthocyanidin dioxygenase, putative, encoded by Sb10g028050.3 (SB10G028050.3), Sb10g028050.2 (SB10G028050.2), Sb10g028050.1 (SB10G028050.1), Sb10g024350.1 (SB10G024350.1), Sb10g005940.1 (SB10G005940.1), Sb10g005230.1 (SB10G005230.1), Sb10g005220.1 (SB10G005220.1), Sb10g005210.1 (SB10G005210.1), Sb10g005200.1 (SB10G005200.1), Sb10g005180.1 (SB10G005180.1), Sb10g005170.1 (SB10G005170.1), Sb10g004340.1 (SB10G004340.1), Sb09g020760.1 (SB09G020760.1), Sb09g002350.1 (SB09G002350.1), Sb08g016400.1 (SB08G016400.1), Sb08g016390.1 (SB08G016390.1), Sb08g016370.1 (SB08G016370.1), Sb08g016350.3 (SB08G016350.3), Sb08g016350.2 (SB08G016350.2), Sb08g016350.1 (SB08G016350.1), Sb08g011960.1 (SB08G011960.1), Sb08g000410.1 (SB08G000410.1), Sb07g028260.1 (SB07G028260.1), Sb07g024030.1 (SB07G024030.1), Sb06g032090.1 (SB06G032090.1), Sb06g032080.1 (SB06G032080.1), Sb06g026350.1 (SB06G026350.1), Sb06g026340.1 (SB06G026340.1), Sb06g026330.1 (SB06G026330.1), Sb06g022880.1 (SB06G022880.1), Sb06g014550.1 (SB06G014550.1), Sb05g026540.1 (SB05G026540.1), Sb05g008460.1 (SB05G008460.1), Sb05g006570.1 (SB05G006570.1), Sb04g037510.1 (SB04G037510.1), Sb04g034240.1 (SB04G034240.1), Sb04g026700.1 (SB04G026700.1), Sb04g000260.1 (SB04G000260.1), Sb03g045170.1 (SB03G045170.1), Sb03g041900.1 (SB03G041900.1), Sb03g038880.1 (SB03G038880.1), Sb03g012370.1 (SB03G012370.1), Sb03g012360.1 (SB03G012360.1), Sb03g012350.1 (SB03G012350.1), Sb03g003240.1 (SB03G003240.1), Sb03g002040.1 (SB03G002040.1), Sb02g012470.1 (SB02G012470.1), Sb02g007240.1 (SB02G007240.1), Sb02g003940.1 (SB02G003940.1), Sb02g003930.1 (SB02G003930.1), Sb02g000460.1 (SB02G000460.1), Sb01g050490.1 (SB01G050490.1), Sb01g049030.1 (SB01G049030.1), Sb01g038520.1 (SB01G038520.1), Sb01g034900.1 (SB01G034900.1), Sb01g034890.1 (SB01G034890.1), Sb01g032720.1 (SB01G032720.1), Sb01g031410.1 (SB01G031410.1), Sb01g031160.1 (SB01G031160.1), Sb01g030560.1 (SB01G030560.1), Sb01g029140.1 (SB01G029140.1), Sb01g029130.1 (SB01G029130.1), Sb01g014560.1 (SB01G014560.1), Sb01g014550.1 (SB01G014550.1), Sb01g014540.1 (SB01G014540.1), Sb01g000680.1 (SB01G000680.1), Sb01g000660.1 (SB01G000660.1), Sb01g000650.1 (SB01G000650.1), Sb01g000580.1 (SB01G000580.1)
2. UDP-D-glucose + cyanidin => UDP + cyanidin-3-O-β-D-glucoside (EC 2.4.1.115; RXN1F-775)
   enzyme: anthocyanidin 3-O-glucosyltransferase, putative, encoded by Sb10g010640.1 (SB10G010640.1), Sb10g010610.1 (SB10G010610.1), Sb10g010590.1 (SB10G010590.1), Sb10g001230.1 (SB10G001230.1), Sb07g002370.1 (SB07G002370.1), Sb03g040840.1 (SB03G040840.1), Sb03g040830.1 (SB03G040830.1), Sb02g026040.1 (SB02G026040.1), Sb02g005946.1 (SB02G005946.1), Sb02g005940.1 (SB02G005940.1), Sb02g005930.1 (SB02G005930.1), Sb02g005913.1 (SB02G005913.1), Sb01g010900.1 (SB01G010900.1), Sb01g004580.1 (SB01G004580.1), Sb01g004570.1 (SB01G004570.1), Sb01g004560.1 (SB01G004560.1)
3. leucopelargonidin + α-ketoglutarate + O2 => pelargonidin + succinate + CO2 + 2 H2O (EC 1.14.11.-; LEUCPEL-RXN)
   no enzyme is linked to this step in the database
4. UDP-D-glucose + pelargonidin => UDP + pelargonidin-3-O-β-D-glucoside (EC 2.4.1.115; PELUDP-RXN)
   enzyme: anthocyanidin 3-O-glucosyltransferase, putative, encoded by Sb10g010640.1 (SB10G010640.1), Sb10g010610.1 (SB10G010610.1), Sb10g010590.1 (SB10G010590.1), Sb10g001230.1 (SB10G001230.1), Sb07g002370.1 (SB07G002370.1), Sb03g040840.1 (SB03G040840.1), Sb03g040830.1 (SB03G040830.1), Sb02g026040.1 (SB02G026040.1), Sb02g005946.1 (SB02G005946.1), Sb02g005940.1 (SB02G005940.1), Sb02g005930.1 (SB02G005930.1), Sb02g005913.1 (SB02G005913.1), Sb01g010900.1 (SB01G010900.1), Sb01g004580.1 (SB01G004580.1), Sb01g004570.1 (SB01G004570.1), Sb01g004560.1 (SB01G004560.1)

Genes (85): Sb10g028050.3, Sb10g028050.2, Sb10g028050.1, Sb10g024350.1, Sb10g005940.1, Sb10g005230.1, Sb10g005220.1, Sb10g005210.1, Sb10g005200.1, Sb10g005180.1, Sb10g005170.1, Sb10g004340.1, Sb09g020760.1, Sb09g002350.1, Sb08g016400.1, Sb08g016390.1, Sb08g016370.1, Sb08g016350.3, Sb08g016350.2, Sb08g016350.1, Sb08g011960.1, Sb08g000410.1, Sb07g028260.1, Sb07g024030.1, Sb06g032090.1, Sb06g032080.1, Sb06g026350.1, Sb06g026340.1, Sb06g026330.1, Sb06g022880.1, Sb06g014550.1, Sb05g026540.1, Sb05g008460.1, Sb05g006570.1, Sb04g037510.1, Sb04g034240.1, Sb04g026700.1, Sb04g000260.1, Sb03g045170.1, Sb03g041900.1, Sb03g038880.1, Sb03g012370.1, Sb03g012360.1, Sb03g012350.1, Sb03g003240.1, Sb03g002040.1, Sb02g012470.1, Sb02g007240.1, Sb02g003940.1, Sb02g003930.1, Sb02g000460.1, Sb01g050490.1, Sb01g049030.1, Sb01g038520.1, Sb01g034900.1, Sb01g034890.1, Sb01g032720.1, Sb01g031410.1, Sb01g031160.1, Sb01g030560.1, Sb01g029140.1, Sb01g029130.1, Sb01g014560.1, Sb01g014550.1, Sb01g014540.1, Sb01g000680.1, Sb01g000660.1, Sb01g000650.1, Sb01g000580.1, Sb10g010640.1, Sb10g010610.1, Sb10g010590.1, Sb10g001230.1, Sb07g002370.1, Sb03g040840.1, Sb03g040830.1, Sb02g026040.1, Sb02g005946.1, Sb02g005940.1, Sb02g005930.1, Sb02g005913.1, Sb01g010900.1, Sb01g004580.1, Sb01g004570.1, Sb01g004560.1

Identifier: PWY-5125
Pathway class: Anthocyanins
Linked pathways: cyanidin-3-O-β-D-glucoside -> anthocyanidin sophoroside metabolism -> shisonin biosynthesis; cyanidin -> rose anthocyanin biosynthesis I (via cyanidin 5-O-β-D-glucoside); pelargonidin-3-O-β-D-glucoside -> anthocyanidin sophoroside metabolism -> salvianin biosynthesis -> pelargonidin conjugates biosynthesis; leucodelphinidin -> leucopelargonidin and leucocyanidin biosynthesis; leucopelargonidin -> leucopelargonidin and leucocyanidin biosynthesis; leucocyanidin -> leucopelargonidin and leucocyanidin biosynthesis
Expected taxonomic range: Magnoliophyta
Evidence: computational
